# RNA processing > RNA modification > histidine-tRNA maturation

Organism: Quercus lobata
Source: MapMan bin assignment (PLAZA 5.0)

RNA processing > RNA modification > histidine-tRNA maturation > histidine-tRNA guanylyltransferase (ICA) (1):
- LOC115995330 (tRNA(His) guanylyltransferase 1-like)

Identifier: 16.5.10
Parent bin: RNA processing > RNA modification
Child terms with annotated genes: RNA processing > RNA modification > histidine-tRNA maturation > histidine-tRNA guanylyltransferase (ICA) (1)
